Organism: Rugamonas rubra. Proteins placed by automatic annotation (unreviewed entries).

Other members. Genes: efp (SAMN02982985_02028, A0A1I4LLB2)

Pathway: polypeptide chain elongation (protein biosynthesis) in Rugamonas rubra.
